Organism: Homo sapiens

Predicted complexes listed under this subunit:
1. [this subunit], R3HDM2 [hu.MAP2]
2. ELF1, KLHL6, [this subunit] [hu.MAP3]

Subunit: RC3H2